Alpha-ribazole biosynthesis in Domibacillus iocasae

Class: Nucleoside biosynthesis. Proteins placed by automatic annotation (unreviewed entries).

Sub-pathway: alpha-ribazole from 5,6-dimethylbenzimidazole
Step 1 of 2: nicotinate-nucleotide--dimethylbenzimidazole phosphoribosyltransferase (EC 2.4.2.21). Genes: cobT (BA724_01890, A0A1E7DS06)
  5,6-dimethylbenzimidazole + nicotinate beta-D-ribonucleotide = alpha-ribazole 5'-phosphate + nicotinate + H(+) [RHEA:11196]
